# External stimuli response > pathogen > defense mechanisms > WRKY33-dependent plant immunity > WRKY33-activating protein (SIB)

Organism: Glycine max
Source: MapMan bin assignment (PLAZA 5.0)

Genes assigned to this bin (7):
- LOC100783939 (uncharacterized LOC100783939)
- LOC102665525 (uncharacterized LOC102665525)
- LOC102661022 (sigma factor binding protein 1, chloroplastic)
- Glyma.19G246700
- LOC100808231 (uncharacterized LOC100808231)
- Glyma.03G249100
- Glyma.13G193800

Identifier: 26.9.3.3.2
Parent bin: External stimuli response > pathogen > defense mechanisms > WRKY33-dependent plant immunity
